Organism: Rattus rattus
Source: Rat Genome Database Pathway Ontology annotations
Evidence codes: ISO sequence orthology

Genes annotated directly: ISO from SMPDB (52):
Tnnt3, Cacna1g, Slc8a1, Itpr1, Chrm2, Cacnb1, Mylk, Cacna1h, Atp1b4, Sntb2, Kcnd3, Tnni3, Kcnj8, Kcnh2, Kcnj3, Kcnj5, Tpm2, Prkaca, Cacna2d2, Sntb1, Agtr1, Atp2a2, Atp1b1, Tnnt1, Tnni2,
Dlg1, Tnnc1, Kcnip2, Prkar1a, Abcc8, Kcnk1, Kcne1, Kcna5, Cacna1c, Plcb1, Scn5a, Fxyd2, Adrb1, Pln, Atp1b2, Ryr2, Abcc9, Tnnc2, Atp1a3, Atp1a1, Kcne2, Snta1, Hcn4, Atp1b3, Tpm1,
Kcnj2, Kcnj11

Pathway: levobunolol pharmacodynamics pathway
The pathway of levobunolol-target interaction and of the biochemical or physiological responses to drug. The drug is a non-selective antagonist of beta adrenergic used in the treatment of glaucoma. Genetic variations can cause differences in the response of the organism to the drug.
Identifier: PW:0002309
Parent terms: is a levobunolol drug pathway
